Cell cycle organisation > mitosis and meiosis > meiotic recombination > meiotic crossover > RTR Holliday junction dissolution complex > helicase component RecQ4A
Trifolium pratense, MapMan bin assignment (PLAZA 5.0)

Identifier: 13.3.5.5.3.1
Parent bin: Cell cycle organisation > mitosis and meiosis > meiotic recombination > meiotic crossover > RTR Holliday junction dissolution complex

Genes assigned to this bin (1):
- TPR.G23583
